# Arachidonic acid metabolism - Acanthopagrus latus (yellowfin seabream)
KEGG pathway alat00590
Organism: Acanthopagrus latus (yellowfin seabream) (Eukaryotes > Animals > Fishes > other Teleostei)
Genes are placed on KEGG's reference pathway by orthology. The organism may not use every step.
Class: Metabolism > Lipid metabolism

Reactions
Phosphatidylcholine <=> Arachidonate. Phosphatidylcholine + H2O <=> 1-Acyl-sn-glycero-3-phosphocholine + Arachidonate (R01317, EC 3.1.1.4). Catalysed by secretory phospholipase A2: zgc:92162 (119014399), 119019311, 119020069, 119020132, pla2g12a (119023159), 119029570, pla2g3 (119029801), 119030140, proca1 (119033563), pla2g12b (119034073); phospholipase B1, membrane-associated: 119004800, plb1 (119005157), 119012366, 119012543; cytosolic phospholipase A2: 119014505, 119014629, pla2g4ab (119028657); calcium-independent phospholipase A2: pla2g6 (119025764); HRAS-like suppressor 3: 119004640, 119007465, 119007468, 119007469, 119008108, 119015280, 119015281.
Arachidonate => Prostaglandin G2. Arachidonate + 2 Oxygen <=> Prostaglandin G2 (R01590, EC 1.14.99.1). Catalysed by prostaglandin-endoperoxide synthase 1: ptgs1 (119020209), pdcl (119030255); prostaglandin-endoperoxide synthase 2: ptgs2b (119028658).
Prostaglandin G2 => Prostaglandin H2. Prostaglandin H2 + Acceptor + H2O <=> Prostaglandin G2 + Reduced acceptor (R00073, EC 1.14.99.1). Catalysed by prostaglandin-endoperoxide synthase 1: ptgs1, pdcl; prostaglandin-endoperoxide synthase 2: ptgs2b.
Prostaglandin F2alpha => 15-Keto-prostaglandin F2alpha. Prostaglandin F2alpha + NAD+ <=> 15-Keto-prostaglandin F2alpha + NADH + H+ (R02683, EC 1.1.1.141). Catalysed by 15-hydroxyprostaglandin dehydrogenase (NAD): hpgd (119028357), zgc:56585 (119031851).
Prostaglandin H2 <=> Prostaglandin E2 (R02265, EC 5.3.99.3). Catalysed by microsomal prostaglandin-E synthase 2: ptgesl (119019773); microsomal prostaglandin-E synthase 1: ptges (119030624); cytosolic prostaglandin-E synthase: ptges3a (119022238), 119023354.
Prostaglandin E2 => (5Z,13E)-11alpha-Hydroxy-9,15-dioxoprost-5,13-dienoate. Prostaglandin E2 + NAD+ <=> (5Z,13E)-11alpha-Hydroxy-9,15-dioxoprost-5,13-dienoate + NADH + H+ (R02580, EC 1.1.1.141). Catalysed by 15-hydroxyprostaglandin dehydrogenase (NAD): hpgd, zgc:56585.
(5Z,13E)-11alpha-Hydroxy-9,15-dioxoprost-5,13-dienoate => (5Z)-11alpha-Hydroxy-9,15-dioxoprostanoate. (5Z)-11alpha-Hydroxy-9,15-dioxoprostanoate + NAD+ <=> (5Z,13E)-11alpha-Hydroxy-9,15-dioxoprost-5,13-dienoate + NADH + H+ (R04556, EC 1.3.1.48). Catalysed by prostaglandin reductase 3: 119005631; prostaglandin reductase 1: 119026653; prostaglandin reductase 2: ptgr2 (119034342).
(5Z,13E)-11alpha-Hydroxy-9,15-dioxoprost-5,13-dienoate => (5Z)-11alpha-Hydroxy-9,15-dioxoprostanoate. (5Z)-11alpha-Hydroxy-9,15-dioxoprostanoate + NADP+ <=> (5Z,13E)-11alpha-Hydroxy-9,15-dioxoprost-5,13-dienoate + NADPH + H+ (R04557, EC 1.3.1.48). Catalysed by prostaglandin reductase 3: 119005631; prostaglandin reductase 1: 119026653; prostaglandin reductase 2: ptgr2.
Prostaglandin E2 => Prostaglandin F2alpha. Prostaglandin F2alpha + NADP+ <=> Prostaglandin E2 + NADPH + H+ (R02581, EC 1.1.1.184, 1.1.1.189). Catalysed by carbonyl reductase 1: cbr1 (119033818).
Prostaglandin H2 <=> Prostaglandin D2 (R02266, EC 5.3.99.2). Catalysed by prostaglandin-H2 D-isomerase: ptgdsb.1 (119008668).
Prostaglandin H2 <=> Prostaglandin I2 (R02267, EC 5.3.99.4). Catalysed by prostacyclin synthase: 119020588, ptgis (119021399).
Prostaglandin H2 <=> Thromboxane A2 (R02268, EC 5.3.99.5). Catalysed by thromboxane-A synthase: tbxas1 (119023795).
Prostaglandin H2 => Prostaglandin F2alpha. Thioredoxin + Prostaglandin H2 <=> Thioredoxin disulfide + Prostaglandin F2alpha (R09506, EC 1.11.1.20). Catalysed by prostamide/prostaglandin F2alpha synthase: prxl2b (119021145).
Arachidonate => 15(S)-HPETE. Arachidonate + Oxygen <=> 15(S)-HPETE (R01593, EC 1.13.11.33). Catalysed by arachidonate 15-lipoxygenase (second type) / 8-lipoxygenase (S-type): 119011326, 119011392, 119020453, 119020471, 119020488, 119020499, 119020523, zgc:152891 (119030911).
15(S)-HPETE => (15S)-15-Hydroxy-5,8,11-cis-13-trans-eicosatetraenoate. 2 Glutathione + 15(S)-HPETE <=> Glutathione disulfide + (15S)-15-Hydroxy-5,8,11-cis-13-trans-eicosatetraenoate + H2O (R07035, EC 1.11.1.12). Catalysed by phospholipid-hydroperoxide glutathione peroxidase: 119011833, gpx4a (119029309).
15(S)-HPETE <=> 15H-11,12-EETA (R07042, EC 1.14.14.1). Catalysed by cytochrome P450 family 2 subfamily J: 119028085, 119028086, 119028087, 119028088, 119028090.
15H-11,12-EETA => 11,12,15-THETA. 15H-11,12-EETA + H2O <=> 11,12,15-THETA (R07044, EC 1.14.14.1). Catalysed by cytochrome P450 family 2 subfamily J: 119028085, 119028086, 119028087, 119028088, 119028090.
15(S)-HPETE <=> 11H-14,15-EETA (R07043, EC 1.14.14.1). Catalysed by cytochrome P450 family 2 subfamily J: 119028085, 119028086, 119028087, 119028088, 119028090.
11H-14,15-EETA => 11,14,15-THETA. 11H-14,15-EETA + H2O <=> 11,14,15-THETA (R07045, EC 1.14.14.1). Catalysed by cytochrome P450 family 2 subfamily J: 119028085, 119028086, 119028087, 119028088, 119028090.
Arachidonate => 5(S)-HPETE. Arachidonate + Oxygen <=> 5(S)-HPETE (R01595, EC 1.13.11.34). Catalysed by arachidonate 5-lipoxygenase: alox5a (119034095).
5(S)-HPETE => Leukotriene A4. 5(S)-HPETE <=> Leukotriene A4 + H2O (R03058, EC 1.13.11.34). Catalysed by arachidonate 5-lipoxygenase: alox5a.
Leukotriene A4 => Leukotriene B4. Leukotriene A4 + H2O <=> Leukotriene B4 (R03057, EC 3.3.2.6). Catalysed by leukotriene-A4 hydrolase: lta4h (119032348).
Leukotriene B4 => 12-Keto-leukotriene B4. Leukotriene B4 + NAD+ <=> 12-Keto-leukotriene B4 + H+ + NADH (R03863, EC 1.3.1.48). Catalysed by prostaglandin reductase 3: 119005631; prostaglandin reductase 1: 119026653; prostaglandin reductase 2: ptgr2.
Leukotriene B4 => 12-Keto-leukotriene B4. Leukotriene B4 + NADP+ <=> 12-Keto-leukotriene B4 + H+ + NADPH (R03864, EC 1.3.1.48). Catalysed by prostaglandin reductase 3: 119005631; prostaglandin reductase 1: 119026653; prostaglandin reductase 2: ptgr2.
Leukotriene A4 => Leukotriene C4. Leukotriene A4 + Glutathione <=> Leukotriene C4 (R03059, EC 4.4.1.20). Catalysed by leukotriene-C4 synthase: ltc4s (119007987).
Leukotriene C4 => Leukotriene D4. Leukotriene C4 + H2O <=> Leukotriene D4 + L-Glutamate (R09875, EC 3.4.19.14). Catalysed by gamma-glutamyltranspeptidase / glutathione hydrolase / leukotriene-C4 hydrolase: ggt1a (119020048), ggt5a (119020280), ggt1b (119029631), ggt5b (119029633).
5(S)-HPETE => 5(S)-HETE. 2 Glutathione + 5(S)-HPETE <=> Glutathione disulfide + 5(S)-HETE + H2O (R07034, EC 1.11.1.12). Catalysed by phospholipid-hydroperoxide glutathione peroxidase: 119011833, gpx4a.
Arachidonate => 12(S)-HPETE. Arachidonate + Oxygen <=> 12(S)-HPETE (R01596, EC 1.13.11.31). Catalysed by arachidonate 12-lipoxygenase: alox12 (119026959).
12(S)-HPETE <=> Hepoxilin A3 (R07039, EC 5.4.4.7). Catalysed by hydroperoxy icosatetraenoate dehydratase/isomerase: 119012490, 119012492, 119012534, 119012535.
12(S)-HPETE <=> Hepoxilin B3 (R07040, EC 5.4.4.7). Catalysed by hydroperoxy icosatetraenoate dehydratase/isomerase: 119012490, 119012492, 119012534, 119012535.
12(S)-HPETE => 12(S)-HETE. 2 Glutathione + 12(S)-HPETE <=> Glutathione disulfide + 12(S)-HETE + H2O (R13043, EC 1.11.1.12). Catalysed by phospholipid-hydroperoxide glutathione peroxidase: 119011833, gpx4a.
12(S)-HPETE => 12-OxoETE. 12(S)-HPETE <=> 12-OxoETE + H2O (R13045, EC 4.2.1.152). Catalysed by hydroperoxy icosatetraenoate dehydratase/isomerase: 119012490, 119012492, 119012534, 119012535.
12(R)-HPETE => 12-OxoETE. 12(R)-HPETE <=> 12-OxoETE + H2O (R13044, EC 4.2.1.152). Catalysed by hydroperoxy icosatetraenoate dehydratase/isomerase: 119012490, 119012492, 119012534, 119012535.
Arachidonate => 20-HETE. Arachidonate + [Reduced NADPH---hemoprotein reductase] + Oxygen <=> 20-HETE + [Oxidized NADPH---hemoprotein reductase] + H2O (R07041, EC 1.14.14.80). Catalysed by long-chain fatty acid omega-monooxygenase: cyp2u1 (119020705).
Arachidonate => 19(S)-HETE. Arachidonate + [Reduced NADPH---hemoprotein reductase] + Oxygen <=> 19(S)-HETE + [Oxidized NADPH---hemoprotein reductase] + H2O (R07046, EC 1.14.14.1, 1.14.14.80). Catalysed by cytochrome P450 family 2 subfamily J: 119028085, 119028086, 119028087, 119028088, 119028090; long-chain fatty acid omega-monooxygenase: cyp2u1.
Arachidonate => 14,15-EET. Arachidonate + Oxygen + NADPH + H+ <=> 14,15-EET + NADP+ + H2O (R07048, EC 1.14.14.1). Catalysed by cytochrome P450 family 2 subfamily J: 119028085, 119028086, 119028087, 119028088, 119028090.
14,15-EET => 14,15-DHET. 14,15-EET + H2O <=> 14,15-DHET (R07108, EC 3.3.2.10). Catalysed by soluble epoxide hydrolase / lipid-phosphate phosphatase: 119015231, 119015235.
Arachidonate => 11,12-EET. Arachidonate + Oxygen + NADPH + H+ <=> 11,12-EET + NADP+ + H2O (R07050, EC 1.14.14.1). Catalysed by cytochrome P450 family 2 subfamily J: 119028085, 119028086, 119028087, 119028088, 119028090.
11,12-EET => 11,12-DHET. 11,12-EET + H2O <=> 11,12-DHET (R07109, EC 3.3.2.10). Catalysed by soluble epoxide hydrolase / lipid-phosphate phosphatase: 119015231, 119015235.
Arachidonate => 8,9-EET. Arachidonate + Oxygen + NADPH + H+ <=> 8,9-EET + NADP+ + H2O (R07051, EC 1.14.14.1). Catalysed by cytochrome P450 family 2 subfamily J: 119028085, 119028086, 119028087, 119028088, 119028090.
8,9-EET => 8,9-DHET. 8,9-EET + H2O <=> 8,9-DHET (R07110, EC 3.3.2.10). Catalysed by soluble epoxide hydrolase / lipid-phosphate phosphatase: 119015231, 119015235.
Arachidonate => 5,6-EET. Arachidonate + Oxygen + NADPH + H+ <=> 5,6-EET + NADP+ + H2O (R07052, EC 1.14.14.1). Catalysed by cytochrome P450 family 2 subfamily J: 119028085, 119028086, 119028087, 119028088, 119028090.
5,6-EET => 5,6-DHET. 5,6-EET + H2O <=> 5,6-DHET (R07111, EC 3.3.2.10). Catalysed by soluble epoxide hydrolase / lipid-phosphate phosphatase: 119015231, 119015235.
Arachidonate => 8(S)-HPETE. Arachidonate + Oxygen <=> 8(S)-HPETE (R07053, EC 1.13.11.-). Catalysed by arachidonate 15-lipoxygenase (second type) / 8-lipoxygenase (S-type): 119011326, 119011392, 119020453, 119020471, 119020488, 119020499, 119020523, zgc:152891.
